Tricarboxylic acid cycle in [Actinobacillus] rossii

Class: Carbohydrate metabolism. Proteins placed by automatic annotation (unreviewed entries).

Sub-pathway: (S)-malate from fumarate
Step 1 of 1: fumarate hydratase (EC 4.2.1.2). Genes: fumC (NCTC10801_02576, A0A380U3N6)
  (S)-malate = fumarate + H2O [RHEA:12460]

Sub-pathway: isocitrate from oxaloacetate
Step 1 of 2: citrate synthase (unknown stereospecificity) (EC 2.3.3.16); citrate (Si)-synthase (EC 2.3.3.1). Genes: gltA (NCTC10801_02689, A0A380U5Y7)
  oxaloacetate + acetyl-CoA + H2O = citrate + CoA + H(+) [RHEA:16845]
Step 2 of 2: aconitate hydratase (EC 4.2.1.3); 2-methylisocitrate dehydratase (EC 4.2.1.99). Genes: acnB (NCTC10801_02687, A0A380U4L4)
  citrate = D-threo-isocitrate [RHEA:10336]
  (2S,3R)-3-hydroxybutane-1,2,3-tricarboxylate = 2-methyl-cis-aconitate + H2O [RHEA:17941]

Sub-pathway: succinate from succinyl-CoA (ligase route)
Step 1 of 1: succinate--CoA ligase (ADP-forming) (EC 6.2.1.5); succinate--CoA ligase (GDP-forming) (EC 6.2.1.4). Genes: sucD (NCTC10801_01486, A0A380TUX5), sucC (NCTC10801_01485, A0A380TV37)
  succinate + ATP + CoA = succinyl-CoA + ADP + phosphate [RHEA:17661]
  GTP + succinate + CoA = succinyl-CoA + GDP + phosphate [RHEA:22120]
